Tryptophan metabolism in Saccharomyces cerevisiae S288C
Subsystem of ecYeastGEM (ecModels, model), a genome-scale metabolic model of Saccharomyces cerevisiae S288C. It holds 45 reactions and 22 genes.

reaction | equation | compartment | EC | gene rule | PMID
aldehyde dehydrogenase (acetylaldehyde, NAD) (No1) | acetaldehyde [mitochondrion] + H2O [mitochondrion] + NAD [mitochondrion] + 7.7375e-06 prot_P46367 [cytoplasm] -> acetate [mitochondrion] + 2 H+ [mitochondrion] + NADH [mitochondrion] | several | - | ALD4 | -
aldehyde dehydrogenase (acetylaldehyde, NADP) (arm) | acetaldehyde + H2O + NADP(+) -> pmet_r_0175 | mitochondrion | - | ALD5 or ALD4 | -
aldehyde dehydrogenase (acetylaldehyde, NADP) (No1) | pmet_r_0175 [mitochondrion] + 7.7375e-06 prot_P40047 [cytoplasm] -> acetate [mitochondrion] + 2 H+ [mitochondrion] + NADPH [mitochondrion] | several | - | ALD5 | -
aldehyde dehydrogenase (acetylaldehyde, NADP) (No2) | 7.7375e-06 prot_P46367 [cytoplasm] + pmet_r_0175 [mitochondrion] -> acetate [mitochondrion] + 2 H+ [mitochondrion] + NADPH [mitochondrion] | several | - | ALD4 | -
aldehyde dehydrogenase (indole-3-acetaldehyde, NAD) (No1) | H2O [mitochondrion] + indol-3-ylacetaldehyde [mitochondrion] + NAD [mitochondrion] + 3.9085e-06 prot_P46367 [cytoplasm] -> 2 H+ [mitochondrion] + indole-3-acetate [mitochondrion] + NADH [mitochondrion] | several | - | ALD4 | -
aldehyde dehydrogenase (indole-3-acetaldehyde, NADP) (arm) | H2O + indol-3-ylacetaldehyde + NADP(+) -> pmet_r_0178 | mitochondrion | - | ALD5 or ALD4 | -
aldehyde dehydrogenase (indole-3-acetaldehyde, NADP) (No1) | 3.9085e-06 prot_P40047 [cytoplasm] + pmet_r_0178 [mitochondrion] -> 2 H+ [mitochondrion] + indole-3-acetate [mitochondrion] + NADPH [mitochondrion] | several | - | ALD5 | -
aldehyde dehydrogenase (indole-3-acetaldehyde, NADP) (No2) | 3.9085e-06 prot_P46367 [cytoplasm] + pmet_r_0178 [mitochondrion] -> 2 H+ [mitochondrion] + indole-3-acetate [mitochondrion] + NADPH [mitochondrion] | several | - | ALD4 | -
Aminobutyraldehyde dehydrogenase (No1) | 4-aminobutanal [mitochondrion] + H2O [mitochondrion] + NAD [mitochondrion] + 3.9085e-06 prot_P46367 [cytoplasm] -> gamma-aminobutyrate [mitochondrion] + 2 H+ [mitochondrion] + NADH [mitochondrion] | several | - | ALD4 | -
catalase (No1) | 2 hydrogen peroxide + 3.268e-10 prot_P06115 -> 2 H2O + oxygen | cytoplasm | - | CTT1 | -
catalase (No1) | 2 hydrogen peroxide [peroxisome] + 3.268e-10 prot_P15202 [cytoplasm] -> 2 H2O [peroxisome] + oxygen [peroxisome] | several | - | CTA1 | -
L-tryptophan:oxygen 2,3-oxidoreductase (decyclizing) (No1) | L-tryptophan + oxygen + 2.3148e-05 prot_P47125 -> N-formyl-L-kynurenine | cytoplasm | - | BNA2 | -
N-formyl-L-kynurenine amidohydrolase (No1) | H2O + N-formyl-L-kynurenine + 1.7253e-06 prot_Q04066 -> formate + H+ + L-kynurenine | cytoplasm | - | BNA7 | -
kynureninase (No1) | H2O + L-kynurenine + 0.0012077 prot_Q05979 -> anthranilate + H+ + L-alanine | cytoplasm | - | BNA5 | -
kynurenine aminotransferase (reversible) (No1) | H2O + L-alanine + kynurenic acid + 1.8038e-07 prot_P47039 -> L-kynurenine + pyruvate | cytoplasm | - | BNA3 | -
kynurenine 3-monooxygenase (No1) | H+ + L-kynurenine + NADPH + oxygen + 0.00013684 prot_P38169 -> 3-hydroxy-L-kynurenine + H2O + NADP(+) | cytoplasm | - | BNA4 | -
3-hydroxy-L-kynurenine hydrolase (No1) | 3-hydroxy-L-kynurenine + H2O + 7.9365e-05 prot_Q05979 -> 3-hydroxyanthranilate + H+ + L-alanine | cytoplasm | - | BNA5 | -
3-hydroxyanthranilate 3,4-dioxygenase (No1) | 3-hydroxyanthranilate + oxygen + 1.1111e-05 prot_P47096 -> 2-amino-3-carboxymuconate-6-semialdehyde | cytoplasm | - | BNA1 | -
aldehyde dehydrogenase (acetaldehyde, NADP) (No1) | acetaldehyde + H2O + NADP(+) + 1.2626e-05 prot_P54115 -> acetate + 2 H+ + NADPH | cytoplasm | - | ALD6 | -
aldehyde dehydrogenase (indole-3-acetaldehyde, NADP) (No1) | H2O + indol-3-ylacetaldehyde + NADP(+) + 1.2626e-05 prot_P54115 -> 2 H+ + indole-3-acetate + NADPH | cytoplasm | - | ALD6 | -
kynurenine aminotransferase (No1) | L-kynurenine + pyruvate + 1.382e-06 prot_P47039 -> H2O + L-alanine + kynurenic acid | cytoplasm | - | BNA3 | -
N-formyltyrosine oxidase (No1) | H+ + 2 N-formyl-L-tyrosine + NADPH + 0.00010808 prot_P21595 + 0.00010808 prot_P21623 -> N,N'-diformyldityrosine + NADP(+) | cytoplasm | - | DIT2 and DIT1 | -
phytoceramidase (No1) | cerotic acid [endoplasmic reticulum] + phytosphingosine [endoplasmic reticulum] + 2.1701e-06 prot_P21595 [cytoplasm] -> ceramide-2 (C26) [endoplasmic reticulum] + H2O [endoplasmic reticulum] | several | - | DIT2 | -
2-aminoadipate transaminase (arm) | 2-oxoadipic acid + L-glutamate -> pmet_r_0018 | cytoplasm | - | YER152C or ARO8 or BNA3 | -
2-aminoadipate transaminase (No1) | pmet_r_0018 + 1.8038e-07 prot_P10356 -> 2-oxoglutarate + L-2-aminoadipate | cytoplasm | - | YER152C | -
phenylalanine transaminase (No1) | 2-oxoglutarate + L-phenylalanine + 2.3148e-07 prot_P53090 -> keto-phenylpyruvate + L-glutamate | cytoplasm | - | ARO8 | -
phenylalanine transaminase (reversible) (No1) | keto-phenylpyruvate + L-glutamate + 2.3148e-07 prot_P53090 -> 2-oxoglutarate + L-phenylalanine | cytoplasm | - | ARO8 | -
tryptophan transaminase (No1) | 2-oxoglutarate + L-tryptophan + 7.9365e-07 prot_P53090 -> indole-3-pyruvate + L-glutamate | cytoplasm | - | ARO8 | -
tyrosine transaminase (No1) | 3-(4-hydroxyphenyl)pyruvate + L-glutamate + 2.3148e-07 prot_P53090 -> 2-oxoglutarate + L-tyrosine | cytoplasm | - | ARO8 | -
2-aminoadipate transaminase (reversible) (arm) | 2-oxoglutarate + L-2-aminoadipate -> pmet_r_0018_REV | cytoplasm | - | YER152C or ARO8 or BNA3 | -
2-aminoadipate transaminase (reversible) (No1) | 9.992e-07 prot_P10356 + pmet_r_0018_REV -> 2-oxoadipic acid + L-glutamate | cytoplasm | - | YER152C | -
2-aminoadipate transaminase (reversible) (No2) | 9.992e-07 prot_P53090 + pmet_r_0018_REV -> 2-oxoadipic acid + L-glutamate | cytoplasm | - | ARO8 | -
2-aminoadipate transaminase (reversible) (No3) | 3.6216e-05 prot_P47039 + pmet_r_0018_REV -> 2-oxoadipic acid + L-glutamate | cytoplasm | - | BNA3 | -
tyrosine transaminase (reversible) (No1) | 2-oxoglutarate + L-tyrosine + 5.5556e-07 prot_P53090 -> 3-(4-hydroxyphenyl)pyruvate + L-glutamate | cytoplasm | - | ARO8 | -
2-aminoadipate transaminase (No2) | pmet_r_0018 + 2.3148e-07 prot_P53090 -> 2-oxoglutarate + L-2-aminoadipate | cytoplasm | - | ARO8 | -
2-aminoadipate transaminase (No3) | pmet_r_0018 + 1.8038e-07 prot_P47039 -> 2-oxoglutarate + L-2-aminoadipate | cytoplasm | - | BNA3 | -
acetyl-CoA C-acetyltransferase (No1) | 2 acetyl-CoA + 3.0864e-07 prot_P41338 -> acetoacetyl-CoA + CoA | cytoplasm | - | ERG10 | -
acetyl-CoA C-acetyltransferase (reversible) (No1) | acetoacetyl-CoA + CoA + 5.5556e-11 prot_P41338 -> 2 acetyl-CoA | cytoplasm | - | ERG10 | -
acetyl-CoA C-acetyltransferase (No1) | 2 acetyl-CoA [mitochondrion] + 3.0864e-07 prot_P41338 [cytoplasm] -> acetoacetyl-CoA [mitochondrion] + CoA [mitochondrion] | several | - | ERG10 | -
acetyl-CoA C-acetyltransferase (reversible) (No1) | acetoacetyl-CoA [mitochondrion] + CoA [mitochondrion] + 5.5556e-11 prot_P41338 [cytoplasm] -> 2 acetyl-CoA [mitochondrion] | several | - | ERG10 | -
glycine-cleavage complex (lipoamide) (arm) | dihydrolipoamide + NAD -> pmet_r_0505 | mitochondrion | - | (GCV3 and GCV1 and LPD1 and GCV2) or (KGD2 and LPD1 and KGD1) | -
glycine-cleavage complex (lipoamide) (No1) | 3.0899e-07 prot_P09624 [cytoplasm] + 3.0899e-07 prot_P39726 [cytoplasm] + 3.0899e-07 prot_P48015 [cytoplasm] + 3.0899e-07 prot_P49095 [cytoplasm] + pmet_r_0505 [mitochondrion] -> H+ [mitochondrion] + lipoamide [mitochondrion] + NADH [mitochondrion] | several | - | GCV3 and GCV1 and LPD1 and GCV2 | -
oxoglutarate dehydrogenase (lipoamide) (No1) | 2-oxoglutarate [mitochondrion] + H+ [mitochondrion] + lipoamide [mitochondrion] + 9.992e-06 prot_P09624 [cytoplasm] + 9.992e-06 prot_P19262 [cytoplasm] + 9.992e-06 prot_P20967 [cytoplasm] -> CO2 [mitochondrion] + S(8)-succinyldihydrolipoamide [mitochondrion] | several | - | KGD2 and LPD1 and KGD1 | -
oxoglutarate dehydrogenase (dihydrolipoamide S-succinyltransferase) (No1) | CoA [mitochondrion] + S(8)-succinyldihydrolipoamide [mitochondrion] + 9.992e-06 prot_P09624 [cytoplasm] + 9.992e-06 prot_P19262 [cytoplasm] + 9.992e-06 prot_P20967 [cytoplasm] -> dihydrolipoamide [mitochondrion] + succinyl-CoA [mitochondrion] | several | - | KGD2 and LPD1 and KGD1 | -
glycine-cleavage complex (lipoamide) (No2) | 9.992e-06 prot_P09624 [cytoplasm] + pmet_r_0505 [mitochondrion] + 9.992e-06 prot_P19262 [cytoplasm] + 9.992e-06 prot_P20967 [cytoplasm] -> H+ [mitochondrion] + lipoamide [mitochondrion] + NADH [mitochondrion] | several | - | KGD2 and LPD1 and KGD1 | -

Genes: YER152C, ARO8, BNA3, BNA5, BNA1, ERG10, ALD6, ALD4, ALD5, CTT1, CTA1, GCV3, GCV1, LPD1, GCV2, KGD2, KGD1, BNA4, BNA2, BNA7, DIT2, DIT1